gibberellin biosynthesis I (non C-3, non C-13 hydroxylation)

Organism: Setaria italica
Source: SetariaCyc table of 20230103 (computationally predicted pathway/genome database)

Identifier: PWY-5070
Synonyms: gibberellin biosynthesis I (late C-3 hydroxylation); gibberellin biosynthesis I (late C-13 hydroxylation)
Pathway class: Gibberellin biosynthesis
Linked pathways: gibberellin A12 -> GA12 biosynthesis
Evidence in the reference record: experimental
References: PMID 5638147, 11986764, 15075394

Summary (from the reference record of this pathway):
General Information: At the time of this review, 136 fully characterized gibberellins (starting with GA1 [PMID 5638147]) have been identified in more than a hundred vascular plant species, seven bacteria and seven fungi [PMID 11986764]. Of these gibberellins only a few have biological activity. Many of the GAs identified early in the history of the discovery of these hormones are the ones which possess the highest biological activity. These include GA1, GA3, GA4, GA5, GA6 and GA7. GA1 is the most active GA for stem elongation in Zea mays and Pisum sativum, while GA4 is the most active GA in Cucurbitaceae and in Arabidopsis thaliana. GA3 (gibberellic acid), on the other hand, has been identified in more than 40 plants and is the major GA in the fungus Gibberella fujikuroi. GA3 is used commercially to promote seed germination, stem elongation and fruit growth. In Lolium, GA5 and GA6 have been shown to enhance flowering, whilst GA1 and GA4 enhanced stem elongation [PMID 12475622]. Gibberellins are diterpenes which, in higher plants, are synthesized in the plastids from glyceraldehyde-3-phosphate and pyruvate via the isopentenyl diphosphate (IPP). They all have either 19 or 20 carbon units grouped into either four or five ring systems (see C20 skeleton and C19 skeleton, respectively). The fifth ring is a lactone ring. GAs containing a tetracyclic ent-gibberellane structure (C20 skeleton) are called C20-GAs, whereas GAs containing a pentacyclic 20-nor-ent-gibberellane structure (C19 skeleton) are called C19-GAs. C20-GAs do not usually have biological activity but can be metabolized to active C19-GAs (note that not all C19-GAs are bioactive). Gibberellins are believed to be synthesized in young tissues of the shoot and also the developing seed. It is uncertain whether young root tissues also produce gibberellins. There is also some evidence that leaves may be the source of some biosynthesis. Active gibberellins show many physiological effects, each depending on the type of gibberellin present as well as the species of plant. Some of the physiological processes stimulated by gibberellins are: i) stimulation of stem elongation by stimulating cell division and elongation, ii) stimulation of bolting/flowering in response to long days, iii) interruption of seed dormancy in plants requiring stratification or light to induce germination, iv) stimulation of enzyme production (α-amylases) in germinating cereal grains for mobilization of seed reserves, v) induction of maleness in dioecious flowers (sex expression), vi) parthenocarpic (seedless) fruit development, and vii) delay of senescence in leaves and citrus fruits. Certain commercial chemicals which are used to stunt growth do so in part because they block the synthesis of gibberellins. Some of these chemicals are phosphon D, amo-1618, cycocel, ancymidol and paclobutrazol (more inhibitors of GA biosynthesis can be found in ). During active growth, the plant will maintain giberellin homeostasis by metabolizing most gibberellins by rapid hydroxylation to inactive conjugates. Active gibberellin A3 is degraded much slower which helps to explain the symptoms observed in the disease bakanae caused by the rice pathogen Gibberella fujikuroi. This pathogen produces large amounts of GA3 which it secretes. Inactive conjugates might be stored or translocated via the phloem and xylem before their release (activation) at the proper time and in the proper tissue. This Pathways: GA12, the first true gibberellin is synthesized in plastids (see GA12 biosynthesis). It is then further oxidized in the cytosol to a wide range of gibberellins. Depending on the sequence of hydroxylation at the 3β- and 13-positions, parallel pathways branch from GA12 to the C19-GAs, the number and prevalence of these branch pathways varying from species to species. The presence of the non 3, 13-hydroxylation branch pathway (also known as late 3, 13-hydroxylation), a pathway originating from GA12 and leading to the hydroxylated C19 GA4 has been demonstrated in many species including rice, wheat and Arabidopsis thaliana [PMID 15075394, 16160850, 2236013]. Enzymes: The reactions of this pathway are catalyzed by 2-oxoglutarate-dependent dioxygenases. The first enzyme, gibberellin 20-oxidase, catalyzes the removal of C-20, thereby forming the C19-skeleton in GA4. This enzyme performs the sequential oxidation of C-20 to the alcohol and aldehyde, followed by the removal of the C atom through formation of the 4, 10-lactone ring. The alcohol intermediate (GA15) must be in its open lactone form (free alcohol) to be catalyzed by the enzyme. It is however extracted from plants in its closed δ-lactone form (gibberellin A15 (closed lactone form)) which is no longer oxidized by GA20-oxidases. Although it is not certain whether this form occurs naturally in planta or is an artifact of the extraction procedure, it is interesting to note that spinach cell-free extracts contain an enzyme able to catalyze the conversion of the δ-lactone form to its free alcohol form. Additional oxidation reactions leading to the formation of growth-active GAs such as GA4 are performed by gibberellin 3-oxidases which, depending on the species, are varyingly regiospecific.

Reaction steps:
1. gibberellin A12 + 2-oxoglutarate + dioxygen => gibberellin A15 (open lactone form) + succinate + CO2 (EC 1.14.11; RXN1F-162)
   enzyme: (gibberellin-12), 2-oxoglutarate:oxygen oxidoreductase, encoded by Seita.9G167400, Seita.9G004400, Seita.2G045400
2. gibberellin A15 (open lactone form) + dioxygen + 2-oxoglutarate => gibberellin A24 + H2O + CO2 + succinate (EC 1.14.11; RXN1F-163)
   enzyme: (gibberellin-15), 2-oxoglutarate:oxygen oxidoreductase, encoded by Seita.9G167400, Seita.9G004400, Seita.2G045400
3. gibberellin A24 + dioxygen + 2-oxoglutarate => H+ + gibberellin A9 + 2 CO2 + succinate (EC 1.14.11; RXN1F-164)
   enzyme: (gibberellin-24), 2-oxoglutarate:oxygen oxidoreductase, encoded by Seita.5G307600, Seita.9G167400, Seita.9G004400, Seita.7G225100, Seita.3G308900, Seita.2G079300, Seita.2G045400
4. gibberellin A9 + 2-oxoglutarate + dioxygen => gibberellin A4 + succinate + CO2 (EC 1.14.11; RXN1F-165)
   no enzyme is linked to this step in the database
5. gibberellin A24 + 2-oxoglutarate + dioxygen => H+ + gibberellin A25 + CO2 + succinate (EC 1.14.11; RXN1F-99)
   no enzyme is linked to this step in the database
   follows step 2
6. gibberellin A25 + 2-oxoglutarate + dioxygen => gibberellin A13 + succinate + CO2 (EC 1.14.11; RXN-6541)
   no enzyme is linked to this step in the database
7. gibberellin A24 + 2-oxoglutarate + dioxygen => gibberellin A36 + succinate + CO2 (EC 1.14.11; RXN-6523)
   no enzyme is linked to this step in the database
   follows step 2

Genes (7): Seita.9G167400, Seita.9G004400, Seita.2G045400, Seita.5G307600, Seita.7G225100, Seita.3G308900, Seita.2G079300
